Tetrahydrofolylpolyglutamate biosynthesis in Sciurus vulgaris

Class: Cofactor biosynthesis. Proteins placed by automatic annotation (unreviewed entries).

Member: tetrahydrofolate synthase (EC 6.3.2.17). Genes: FPGS (A0A8D2D1L2)
  (6S)-5,6,7,8-tetrahydrofolyl-(gamma-L-Glu)(n) + L-glutamate + ATP = (6S)-5,6,7,8-tetrahydrofolyl-(gamma-L-Glu)(n+1) + ADP + phosphate + H(+) [RHEA:10580]
